IMP biosynthesis via salvage pathway in Mycobacterium engbaekii

Class: Purine metabolism. Proteins placed by automatic annotation (unreviewed entries).

Sub-pathway: IMP from hypoxanthine
Step 1 of 1: hypoxanthine phosphoribosyltransferase (EC 2.4.2.8). Genes: AWC02_10775 (A0A1X1TPJ7)
  IMP + diphosphate = hypoxanthine + 5-phospho-alpha-D-ribose 1-diphosphate [RHEA:17973]
  GMP + diphosphate = guanine + 5-phospho-alpha-D-ribose 1-diphosphate [RHEA:25424]
